# Carbohydrate metabolism

Organism: Physcomitrium patens
Source: MapMan bin assignment (PLAZA 5.0)

Carbohydrate metabolism > sucrose metabolism (67):
LOC112281286 LOC112277588 LOC112290168 LOC112275244 Pp3c6_18070 LOC112287863 LOC112285761 LOC112280000 LOC112278816 LOC112292329 LOC112283359 LOC112273179 LOC112294450 LOC112291548 LOC112278449 Pp3c19_6350 LOC112278758 LOC112274666 LOC112293715 LOC112279272 LOC112273988 LOC112274527 LOC112277485 LOC112283601 LOC112293749
Pp3c1_32570 LOC112277516 LOC112274461 LOC112276956 LOC112292097 LOC112282689 Pp3c15_12840 LOC112291600 LOC112283925 LOC112279070 LOC112272772 LOC112295250 LOC112276147 LOC112293243 LOC112286574 LOC112276533 LOC112274677 LOC112282436 LOC112287275 LOC112275506 LOC112286803 LOC112292429 LOC112289869 LOC112291479 LOC112287694
LOC112275992 LOC112286164 LOC112290176 Pp3c12_10640 LOC112288223 LOC112276303 LOC112293591 LOC112295716 LOC112288713 LOC112296150 LOC112287299 LOC112286038 Pp3c18_12510 LOC112292683 LOC112289919 LOC112287296 LOC112293410

Carbohydrate metabolism > gluconeogenesis (8):
- LOC112288144 (pyruvate, phosphate dikinase regulatory protein, chloroplastic)
- LOC112277699 (phosphoenolpyruvate carboxykinase (ATP) 1)
- LOC112279272 (fructose-1,6-bisphosphatase, cytosolic)
- LOC112280280 (phosphoenolpyruvate carboxykinase (ATP) 1)
- LOC112290176 (fructose-1,6-bisphosphatase, cytosolic)
- LOC112290510 (phosphoenolpyruvate carboxykinase (ATP) 1)
- LOC112282274 (pyruvate, phosphate dikinase 2)
- LOC112281617 (phosphoenolpyruvate carboxykinase (ATP) 1)

Carbohydrate metabolism > fermentation (8):
- LOC112272626 (pyruvate decarboxylase 1)
- LOC112274255 (L-lactate dehydrogenase B)
- LOC112275383 (L-lactate dehydrogenase B)
- LOC112280335 (pyruvate decarboxylase 1)
- LOC112280457 (pyruvate decarboxylase 1)
- LOC112281305 (benzaldehyde dehydrogenase, mitochondrial)
- LOC112294195 (pyruvate decarboxylase 4)
- Pp3c18_10120

Carbohydrate metabolism > plastidial glycolysis (29):
LOC112286176, LOC112289857, Pp3c1_29650, LOC112278222, LOC112288984, LOC112288805, LOC112292564, LOC112277838, LOC112292380, Pp3c18_18400, LOC112274252, LOC112283220, LOC112280256, Pp3c1_29630, LOC112275235, LOC112281031, LOC112289845, Pp3c15_8070, LOC112293085, LOC112279073, LOC112273337, Pp3c1_9830, LOC112292765, LOC112293281, LOC112295924,
LOC112283121, LOC112283222, LOC112282041, LOC112273596

Carbohydrate metabolism > nucleotide sugar biosynthesis (70):
LOC112273063 LOC112273283 LOC112273324 LOC112273496 LOC112274695 LOC112275476 LOC112275722 LOC112275958 LOC112276800 LOC112276866 LOC112276884 LOC112277040 LOC112277341 LOC112277657 LOC112278448 LOC112278819 LOC112279036 LOC112280577 LOC112280601 LOC112281243 LOC112281730 LOC112281899 LOC112282427 LOC112282887 LOC112283081
LOC112283572 LOC112283888 LOC112284961 LOC112285445 LOC112285775 LOC112285842 LOC112285939 LOC112286272 LOC112286317 LOC112287149 LOC112287559 LOC112287560 LOC112287991 LOC112288709 LOC112289559 LOC112289571 LOC112290445 LOC112290482 LOC112291215 LOC112291294 LOC112291337 LOC112291599 LOC112291639 LOC112292258 LOC112292357
LOC112292358 LOC112292519 LOC112292827 LOC112292854 LOC112292885 LOC112293914 LOC112293936 LOC112294097 LOC112294378 LOC112294568 Pp3c11_23040 Pp3c11_23047 Pp3c17_5360 Pp3c1_8090 Pp3c4_21280 Pp3c6_8620 Pp3c7_22840 Pp3c8_6490 Pp3c8_6500 Pp3s34_420

Carbohydrate metabolism > starch metabolism (84):
- LOC112272683 (granule-bound starch synthase 2, chloroplastic/amyloplastic)
- LOC112273235 (4-alpha-glucanotransferase, chloroplastic/amyloplastic)
- LOC112273382 (putative alpha-amylase 2)
- LOC112273956 (granule-bound starch synthase 1, chloroplastic/amyloplastic)
- LOC112274263 (uncharacterized LOC112274263)
- LOC112274762 (granule-bound starch synthase 2, chloroplastic/amyloplastic)
- LOC112274906 (beta-amylase 2, chloroplastic)
- LOC112275023 (uncharacterized LOC112275023)
- LOC112275611 (maltose excess protein 1-like, chloroplastic)
- LOC112276419 (maltose excess protein 1-like, chloroplastic)
- LOC112276974 (uncharacterized LOC112276974)
- LOC112277021 (beta-amylase 2, chloroplastic)
- LOC112277325 (plastidic glucose transporter 4)
- LOC112277431 (beta-amylase 1, chloroplastic)
- LOC112277884 (uncharacterized LOC112277884)
- LOC112278228 (glucose-1-phosphate adenylyltransferase small subunit, chloroplastic/amyloplastic)
- LOC112278354 (1,4-alpha-glucan-branching enzyme, chloroplastic/amyloplastic)
- LOC112278436 (glucose-6-phosphate isomerase 1, chloroplastic)
- LOC112278872 (uncharacterized LOC112278872)
- LOC112280004 (alpha-glucan water dikinase 1, chloroplastic)
- LOC112280606 (isoamylase 3, chloroplastic)
- LOC112280869 (alpha-amylase type B isozyme)
- LOC112281308 (putative starch synthase 4, chloroplastic/amyloplastic)
- LOC112282491 (beta-amylase 3, chloroplastic)
- LOC112282708 (1,4-alpha-glucan-branching enzyme, chloroplastic/amyloplastic)
- LOC112283391 (alpha-glucan phosphorylase 1)
- LOC112283485 (phosphoglucan phosphatase DSP4, amyloplastic)
- LOC112283555 (maltose excess protein 1-like, chloroplastic)
- LOC112283656 (alpha-glucan phosphorylase, H isozyme)
- LOC112283720 (4-alpha-glucanotransferase, chloroplastic/amyloplastic)
- LOC112283731 (uncharacterized LOC112283731)
- LOC112283876 (beta-amylase 3, chloroplastic)
- LOC112284220 (glucose-1-phosphate adenylyltransferase large subunit 3, chloroplastic/amyloplastic)
- LOC112284587 (uncharacterized LOC112284587)
- LOC112284662 (1,4-alpha-glucan-branching enzyme 3, chloroplastic/amyloplastic)
- LOC112284861 (protein EARLY STARVATION 1, chloroplastic)
- LOC112285008 (glucose-1-phosphate adenylyltransferase small subunit, chloroplastic/amyloplastic)
- LOC112285109 (glucose-1-phosphate adenylyltransferase small subunit, chloroplastic/amyloplastic)
- LOC112285345 (4-alpha-glucanotransferase, chloroplastic/amyloplastic)
- LOC112285646 (isoamylase 2, chloroplastic)
- LOC112286373 (putative starch synthase 4, chloroplastic/amyloplastic)
- LOC112286516 (putative starch synthase 4, chloroplastic/amyloplastic)
- LOC112286951 (phosphoglucomutase, chloroplastic)
- LOC112287106 (uncharacterized LOC112287106)
- LOC112288026 (glucose-1-phosphate adenylyltransferase large subunit 3, chloroplastic/amyloplastic)
- LOC112288503 (protein EARLY STARVATION 1, chloroplastic)
- LOC112288859 (glucose-1-phosphate adenylyltransferase small subunit, chloroplastic/amyloplastic)
- LOC112289034 (glucose-1-phosphate adenylyltransferase large subunit 3, chloroplastic/amyloplastic)
- LOC112289035 (putative alpha-amylase 2)
- LOC112289745 (starch synthase 1, chloroplastic/amyloplastic)
- LOC112289780 (protein PTST, chloroplastic)
- LOC112289865 (starch synthase 1, chloroplastic/amyloplastic)
- LOC112290588 (alpha-amylase type B isozyme)
- LOC112290645 (pullulanase 1, chloroplastic)
- LOC112290947 (phosphoglucan, water dikinase, chloroplastic)
- LOC112291345 (isoamylase 1, chloroplastic)
- LOC112291420 (glucose-1-phosphate adenylyltransferase large subunit 1)
- LOC112291574 (putative starch synthase 4, chloroplastic/amyloplastic)
- LOC112291579 (protein PTST, chloroplastic)
- LOC112292008 (uncharacterized LOC112292008)
- LOC112292049 (4-alpha-glucanotransferase DPE2)
- LOC112292056 (glucose-1-phosphate adenylyltransferase large subunit 1)
- LOC112292261 (putative starch synthase 4, chloroplastic/amyloplastic)
- LOC112292642 (phosphoglucomutase, chloroplastic)
- LOC112293521 (1,4-alpha-glucan-branching enzyme, chloroplastic/amyloplastic)
- LOC112293647 (beta-amylase 3, chloroplastic)
- LOC112293699 (phosphoglucan phosphatase DSP4, amyloplastic)
- LOC112293800 (phosphoglucan phosphatase LSF1, chloroplastic)
- LOC112294134 (glucose-1-phosphate adenylyltransferase large subunit 1)
- LOC112295256 (phosphoglucan, water dikinase, chloroplastic)
- LOC112295364 (plastidic glucose transporter 4)
- LOC112295463 (granule-bound starch synthase 1, chloroplastic/amyloplastic)
- LOC112295817 (glucose-1-phosphate adenylyltransferase large subunit 1)
- Pp3c16_3900
- Pp3c17_1120
- Pp3c17_18900
- Pp3c19_7712
- Pp3c1_12800
- Pp3c21_6820
- Pp3c21_6821
- Pp3c24_840
- Pp3c8_6520
- Pp3c8_6536
- Pp3s127_20

Carbohydrate metabolism > trehalose metabolism (14):
- Pp3c24_9750
- Pp3c5_17730
- LOC112283102 (alpha,alpha-trehalose-phosphate synthase [UDP-forming] 1)
- LOC112275459 (putative trehalase)
- LOC112287545 (putative trehalose-phosphate phosphatase H)
- LOC112289243 (putative trehalose-phosphate phosphatase C)
- LOC112280199 (putative trehalose-phosphate phosphatase C)
- Pp3c4_11080
- LOC112293563 (putative trehalase)
- LOC112282471 (putative trehalase)
- LOC112281878 (putative trehalose-phosphate phosphatase C)
- LOC112280093 (putative trehalose-phosphate phosphatase C)
- Pp3c24_9748
- LOC112287744 (putative trehalose-phosphate phosphatase C)

Carbohydrate metabolism > sorbitol metabolism (5):
LOC112280306, LOC112291657, LOC112295320, Pp3s42_290, Pp3s58_327

Carbohydrate metabolism > mannose metabolism (6):
LOC112273514, LOC112283906, LOC112293500, LOC112294992, LOC112295320, Pp3c4_20960

Carbohydrate metabolism > galactose metabolism (2):
- LOC112287070 (galactokinase)
- LOC112296002 (galactokinase)

Carbohydrate metabolism > ribose metabolism (3):
LOC112282766, LOC112284086, Pp3s34_123

Carbohydrate metabolism > oxidative pentose phosphate pathway (24):
LOC112275726 LOC112279496 LOC112287496 LOC112276306 LOC112293051 LOC112276726 LOC112292866 LOC112282999 LOC112286925 LOC112273381 LOC112287251 LOC112282252 LOC112286472 LOC112295085 LOC112291715 LOC112287639 Pp3s46_190 LOC112291764 LOC112285040 LOC112290604 LOC112288964 LOC112292009 LOC112289741 LOC112277892

Identifier: 3
Child terms with annotated genes: Carbohydrate metabolism > sucrose metabolism (67); Carbohydrate metabolism > gluconeogenesis (8); Carbohydrate metabolism > fermentation (8); Carbohydrate metabolism > plastidial glycolysis (29); Carbohydrate metabolism > nucleotide sugar biosynthesis (70); Carbohydrate metabolism > starch metabolism (84); Carbohydrate metabolism > trehalose metabolism (14); Carbohydrate metabolism > sorbitol metabolism (5); Carbohydrate metabolism > mannose metabolism (6); Carbohydrate metabolism > galactose metabolism (2); Carbohydrate metabolism > ribose metabolism (3); Carbohydrate metabolism > oxidative pentose phosphate pathway (24)
